Staphyloxanthin biosynthesis in Flavisolibacter tropicus

Class: Carotenoid biosynthesis. Proteins placed by automatic annotation (unreviewed entries).

Other members. Genes: SY85_18175 (A0A172TYE4)
